Target: Ltn1
Organism: Rattus norvegicus (translated from human by orthology)
Identifier: F1M9Q3

Regulation collected from pathway and interaction resources:
E2f4 regulates transcription of Ltn1 [ENCODE-proximal, HTRIdb, JASPAR, PAZAR, DoRothEA confidence C; PMID 17531812]
Binding partners, no direction known: Ube2d2 [HINT, Lit-BM-17, SPIKE; PMID 19196968, 29643511, 19690564]